Organism: Triticum turgidum
Source: MapMan bin assignment (PLAZA 5.0)

Genes assigned to this bin (2):
- TRITD5Av1G256160
- TRITD4Bv1G205040

MapMan bin: Cell cycle organisation > cell cycle control > cyclin-dependent regulation > cyclin activities > cyclin (CYL1)
Identifier: 13.1.1.1.10
Parent bin: Cell cycle organisation > cell cycle control > cyclin-dependent regulation > cyclin activities
